Fatty acids biosynthesis in Bacillus thuringiensis serovar kurstaki HD73

Genome GCF_000338755.1 (Bacilli); 14 of 15 orthologous groups present.

- AccA, Acetyl-CoA carboxylase alpha subunit (COG0825; EC 6.4.1.2): HD73_RS24385 (WP_000818807.1, 324 aa)
- AccB, Biotin carboxyl carrier protein (COG0511): HD73_RS22345 (WP_000472860.1, 164 aa)
- AccD, Acetyl-CoA carboxylase beta subunit (COG0777; EC 6.4.1.2): HD73_RS24390 (WP_000942857.1, 289 aa)
- FabD, Malonyl CoA-acyl carrier protein transacylase (COG0331; EC 2.3.1.39): HD73_RS20575 (WP_000515905.1, 314 aa)
- FabH, 3-oxoacyl-[acyl-carrier-protein] synthase III (COG0332; EC 2.3.1.41;EC 2.3.1.180): HD73_RS07310 (WP_001100533.1, 310 aa), HD73_RS10325 (WP_000555754.1, 327 aa)
- FabG, 3-oxoacyl-[acyl-carrier-protein] reductase (COG1028; EC 1.1.1.100): HD73_RS00930 (WP_002100645.1, 258 aa), HD73_RS04860 (WP_001136259.1, 288 aa), HD73_RS06435 (WP_001208941.1, 248 aa), HD73_RS08025 (WP_000250407.1, 247 aa), HD73_RS10395 (WP_000911808.1, 252 aa), HD73_RS13040 (WP_000823066.1, 235 aa), HD73_RS13165 (WP_001048428.1, 261 aa), HD73_RS14190 (WP_002101105.1, 254 aa), HD73_RS17165 (WP_000029095.1, 238 aa), HD73_RS17880 (WP_002132864.1, 252 aa), HD73_RS18445 (WP_000768017.1, 247 aa), HD73_RS19015 (WP_001271048.1, 249 aa), HD73_RS19055 (WP_000395042.1, 246 aa), HD73_RS20235 (WP_000759607.1, 237 aa), HD73_RS20570 (WP_000911768.1, 246 aa), HD73_RS21270 (WP_000660913.1, 254 aa), HD73_RS21475 (WP_000258429.1, 258 aa), HD73_RS24500 (WP_023901173.1, 263 aa), HD73_RS25015 (WP_000286673.1, 261 aa)
- FabA, 3-hydroxymyristoyl/3-hydroxydecanoyl-[acyl carrier protein] dehydratase (COG0764; EC 4.2.1.59): HD73_RS15490 (WP_000547659.1, 132 aa), HD73_RS28315 (WP_000931959.1, 144 aa)
- FabI, Enoyl-[acyl-carrier-protein] reductase (COG0623; EC 1.3.1.9): HD73_RS07535 (WP_000421886.1, 256 aa), HD73_RS07790 (WP_228161125.1, 70 aa)
- FabB, 3-oxoacyl-[acyl-carrier-protein] synthase (COG0304; EC 2.3.1.41): HD73_RS05940 (WP_000442906.1, 411 aa), HD73_RS07315 (WP_000412656.1, 412 aa)
- PaaJ, Acetyl-CoA acetyltransferase (COG0183; EC 2.3.1.9): HD73_RS19430 (WP_001030509.1, 363 aa), HD73_RS21435 (WP_000552075.1, 391 aa), HD73_RS26815 (WP_001206324.1, 390 aa), HD73_RS28645 (WP_002101582.1, 427 aa)
- FadB, 3-hydroxyacyl-CoA dehydrogenase (COG1250; EC 1.1.1.35): HD73_RS26820 (WP_000486378.1, 793 aa), HD73_RS28640 (WP_000538880.1, 283 aa)
- CaiD, Enoyl-CoA hydratase/carnithine racemase (COG1024; EC 4.2.1.17;EC 4.2.1.149): HD73_RS05485 (WP_000454180.1, 262 aa), HD73_RS13115 (WP_000139774.1, 351 aa), HD73_RS17325 (WP_000939798.1, 262 aa), HD73_RS23985 (WP_000911292.1, 258 aa), HD73_RS26820 (WP_000486378.1, 793 aa)
- CaiA, Acyl-CoA dehydrogenase (COG1960; EC 1.3.99.-): HD73_RS13095 (WP_000415997.1, 569 aa), HD73_RS17345 (WP_000397282.1, 381 aa), HD73_RS26810 (WP_000416291.1, 594 aa), HD73_RS28630 (WP_000545545.1, 379 aa), HD73_RS28635 (WP_001011179.1, 376 aa)
- AcpP, Acyl carrier protein (COG0236): HD73_RS11020 (WP_001250558.1, 88 aa), HD73_RS13805 (WP_000503035.1, 2156 aa), HD73_RS13810 (WP_001255746.1, 4960 aa), HD73_RS20565 (WP_000786062.1, 77 aa)
Not found in this genome: AccC (COG0439)
